Carbohydrate metabolism > sucrose metabolism > biosynthesis > cytosolic fructose-1,6-bisphosphatase
Oryza sativa ssp. japonica, MapMan bin assignment (PLAZA 5.0)

Identifier: 3.1.2.3
Parent bin: Carbohydrate metabolism > sucrose metabolism > biosynthesis

Genes assigned to this bin (1):
- LOC4325071 (fructose-1,6-bisphosphatase, cytosolic)
